One subsystem of AGORA2 Fusicatenibacter saccharivorans ERR1022307, a genome-scale metabolic model of Fusicatenibacter saccharivorans ERR1022307, version 2.01: 4 reactions and 4 genes.

- proton + Oxaloacetate → Carbon dioxide + Pyruvate in the cytosol. Oxaloacetate Decarboxylase (EC 1.1.1.38, 1.1.1.40, 4.1.1.-, 4.1.1.3), encoded by ERR1022307.contigs.RAST.CDS.2418 or ERR1022307.contigs.RAST.CDS.2417. KEGG R00219; MetaNetX MNXR102097.
- ATP + D-glycerate → 3-Phospho-D-glycerate + ADP + proton in the cytosol. ATP:(R)-Glycerate 3-Phosphotransferase Ec:2.7.1.31, encoded by ERR1022307.contigs.RAST.CDS.3219. MetaNetX MNXR2756.
- Isocitrate + Nicotinamide adenine dinucleotide phosphate ⇌ oxalatosuccinate(3-) + proton + Nicotinamide adenine dinucleotide phosphate - reduced in the cytosol. Isocitrate:NADP+ Oxidoreductase (Decarboxylating) Ec:1.1.1.42, encoded by ERR1022307.contigs.RAST.CDS.201. KEGG R01899; MetaNetX MNXR105340.
- oxalatosuccinate(3-) + proton → 2-Oxoglutarate + Carbon dioxide in the cytosol. Oxalosuccinate:NADP+ Oxidoreductase (Decarboxylating) Ec:1.1.1.42, encoded by ERR1022307.contigs.RAST.CDS.201. KEGG R00268; MetaNetX MNXR105305.

Subsystem: Unassigned